Organism: Sulfurihydrogenibium azorense Az-Fu1. Proteins placed by automatic annotation (unreviewed entries).

Sub-pathway: L-leucine from 3-methyl-2-oxobutanoate
Step 1 of 4: 2-isopropylmalate synthase (EC 2.3.3.13). Genes: leuA (SULAZ_0770, C1DUG8)
  3-methyl-2-oxobutanoate + acetyl-CoA + H2O = (2S)-2-isopropylmalate + CoA + H(+) [RHEA:21524]
Step 2 of 4: 3-isopropylmalate dehydratase (EC 4.2.1.33). Genes: leuC (SULAZ_0779, C1DUH4), leuD (SULAZ_1549, C1DWM7)
  (2R,3S)-3-isopropylmalate = (2S)-2-isopropylmalate [RHEA:32287]
Step 3 of 4: 3-isopropylmalate dehydrogenase (EC 1.1.1.85). Genes: leuB (SULAZ_0271, C1DT29)
  (2R,3S)-3-isopropylmalate + NAD(+) = 4-methyl-2-oxopentanoate + CO2 + NADH [RHEA:32271]
Step 4 of 4: branched-chain-amino-acid transaminase (EC 2.6.1.42). Genes: ilvE (SULAZ_0763, C1DUG1)
  L-valine + 2-oxoglutarate = 3-methyl-2-oxobutanoate + L-glutamate [RHEA:24813]
  L-leucine + 2-oxoglutarate = 4-methyl-2-oxopentanoate + L-glutamate [RHEA:18321]
  L-isoleucine + 2-oxoglutarate = (S)-3-methyl-2-oxopentanoate + L-glutamate [RHEA:24801]

Pathway: L-leucine biosynthesis (amino-acid biosynthesis) in Sulfurihydrogenibium azorense Az-Fu1.
